Glycogen biosynthesis in Aspergillus nomiae NRRL 13137

Class: Glycan biosynthesis. Proteins placed by automatic annotation (unreviewed entries).

Member: glycogen(starch) synthase (EC 2.4.1.11). Genes: ANOM_003605 (A0A0L1J9G6)
  [(1->4)-alpha-D-glucosyl](n) + UDP-alpha-D-glucose = [(1->4)-alpha-D-glucosyl](n+1) + UDP + H(+) [RHEA:18549]
Other members. Genes: ANOM_008844 (A0A0L1IRD4), ANOM_000113 (A0A0L1JJJ3)
